Sphingolipid metabolism - Peterkaempfera podocarpi
KEGG pathway ppod00600
Organism: Peterkaempfera podocarpi (Prokaryotes > Bacteria > Actinomycetota > Peterkaempfera)
Genes are placed on KEGG's reference pathway by orthology. The organism may not use every step.
Only part of this genome's gene assignments is listed here.
Class: Metabolism > Lipid metabolism

## Reactions
- Digalactosylceramide => Galactosylceramide. Digalactosylceramide + H2O <=> Galactosylceramide + D-Galactose (R04019, EC 3.2.1.22). Catalysed by alpha-galactosidase: AB0761_36105.
- alpha-D-Galactosyl-(1->4)-beta-D-galactosyl-(1->4)-beta-D-glucosyl-(1<->1)-ceramide => Lactosylceramide. alpha-D-Galactosyl-(1->4)-beta-D-galactosyl-(1->4)-beta-D-glucosyl-(1<->1)-ceramide + H2O <=> D-Galactose + Lactosylceramide (R03618, EC 3.2.1.22). Catalysed by alpha-galactosidase: AB0761_36105.
